Target: Ssr1
Organism: Rattus norvegicus (translated from human by orthology)
Identifier: Q4V7D1

Regulation collected from pathway and interaction resources:
- Phosphorylation at Ser269 by Cdk1 [HPRD, PhosphoSite, phosphoELM]